A KEGG organism pathway
Organism: Streptomyces reticuli (Prokaryotes > Bacteria > Actinomycetota > Streptomyces)
Genes are placed on KEGG's reference pathway by orthology. The organism may not use every step.

## Genes
  ykoV_1 (TUE45_00050): putative DNA repair protein YkoV [K10979]
  ykoV_2 (TUE45_00512): putative DNA repair protein YkoV [K10979]
  ykoV_3 (TUE45_05821): putative DNA repair protein YkoV [K10979]
  ykoV (TUE45_pSRb_0023): putative DNA repair protein YkoV [K10979]
  TUE45_00866: Putative DNA ligase-like protein/MT0965 [K01971; EC 6.5.1.1]
  TUE45_05820: Putative DNA ligase-like protein/MT0965 [K01971; EC 6.5.1.1]
  TUE45_07099: Putative DNA ligase-like protein/MT0965 [K01971; EC 6.5.1.1]

Name of this pathway: Non-homologous end-joining - Streptomyces reticuli
KEGG pathway srw03450
Class: Genetic Information Processing > Replication and repair

Nonhomologous end joining (NHEJ) eliminates DNA double-strand breaks (DSBs) by direct ligation. NHEJ involves binding of the KU heterodimer to double-stranded DNA ends, recruitment of DNA-PKcs (MRX complex in yeast), processing of ends, and recruitment of the DNA ligase IV (LIG4)-XRCC4 complex, which brings about ligation. A recent study shows that bacteria accomplish NHEJ using just two proteins (Ku and DNA ligase), whereas eukaryotes require many factors. NHEJ repairs DSBs at all stages of the cell cycle, bringing about the ligation of two DNA DSBs without the need for sequence homology, and so is error-prone.
